Organism: Deinococcus cellulosilyticus NBRC 106333 = KACC 11606. Proteins placed by automatic annotation (unreviewed entries).

Sub-pathway: L-seryl-tRNA(Sec) from L-serine and tRNA(Sec)
Step 1 of 1: serine--tRNA ligase (EC 6.1.1.11). Genes: serS (DC3_26650, A0A511N2E6)
  tRNA(Sec) + L-serine + ATP = L-seryl-tRNA(Sec) + AMP + diphosphate + H(+) [RHEA:42580]
  tRNA(Ser) + L-serine + ATP = L-seryl-tRNA(Ser) + AMP + diphosphate + H(+) [RHEA:12292]

Pathway: selenocysteinyl-tRNA(Sec) biosynthesis (aminoacyl-trna biosynthesis) in Deinococcus cellulosilyticus NBRC 106333 = KACC 11606.
